A KEGG organism pathway
Organism: Bactrocera oleae (olive fruit fly) (Eukaryotes > Animals > Insects > Diptera)
Derived from the reference map by orthology, which does not show that the pathway is active here.

Reaction sequence 1
(1) Dolichyl phosphate => N-Acetyl-D-glucosaminyldiphosphodolichol. UDP-N-acetyl-alpha-D-glucosamine + Dolichyl phosphate <=> UMP + N-Acetyl-D-glucosaminyldiphosphodolichol (R05969, EC 2.7.8.15). Catalysed by UDP-N-acetylglucosamine--dolichyl-phosphate N-acetylglucosaminephosphotransferase: Alg7 (106618434).
(2) N-Acetyl-D-glucosaminyldiphosphodolichol => N,N'-Chitobiosyldiphosphodolichol. UDP-N-acetyl-D-glucosamine + N-Acetyl-D-glucosaminyldiphosphodolichol <=> UDP + N,N'-Chitobiosyldiphosphodolichol (R05970, EC 2.4.1.141). Catalysed by beta-1,4-N-acetylglucosaminyltransferase: Alg13 (106614830); beta-1,4-N-acetylglucosaminyltransferase: Alg14 (106627024).
(3) N,N'-Chitobiosyldiphosphodolichol => (GlcNAc)2 (Man)1 (PP-Dol)1. GDP-D-mannose + N,N'-Chitobiosyldiphosphodolichol <=> GDP + G00003 (R05972, EC 2.4.1.142). Catalysed by beta-1,4-mannosyltransferase: Alg1 (106617422).
(4) (GlcNAc)2 (Man)1 (PP-Dol)1 => (GlcNAc)2 (Man)2 (PP-Dol)1. GDP-D-mannose + G00003 <=> GDP + G00004 (R05973, EC 2.4.1.132). Catalysed by alpha-1,3/alpha-1,6-mannosyltransferase: Alg2 (106625406).
(5) (GlcNAc)2 (Man)2 (PP-Dol)1 => (GlcNAc)2 (Man)3 (PP-Dol)1. GDP-D-mannose + G00004 <=> GDP + G00005 (R06238, EC 2.4.1.257). Catalysed by alpha-1,3/alpha-1,6-mannosyltransferase: Alg2.
(6) (GlcNAc)2 (Man)3 (PP-Dol)1 => (GlcNAc)2 (Man)4 (PP-Dol)1. G00005 + GDP-D-mannose <=> G10526 + GDP (R06127, EC 2.4.1.131). Catalysed by alpha-1,2-mannosyltransferase: Alg11 (106623150).
(7) (GlcNAc)2 (Man)4 (PP-Dol)1 => (GlcNAc)2 (Man)5 (PP-Dol)1. G10526 + GDP-D-mannose <=> G00006 + GDP (R06128, EC 2.4.1.131). Catalysed by alpha-1,2-mannosyltransferase: Alg11.
(8) (GlcNAc)2 (Man)5 (PP-Dol)1 => (GlcNAc)2 (Man)6 (PP-Dol)1. Dolichyl phosphate D-mannose + G00006 <=> Dolichyl phosphate + G10595 (R06258, EC 2.4.1.258). Catalysed by alpha-1,3-mannosyltransferase: Alg3 (106624768).
(9) (GlcNAc)2 (Man)6 (PP-Dol)1 => (GlcNAc)2 (Man)7 (PP-Dol)1. Dolichyl phosphate D-mannose + G10595 <=> Dolichyl phosphate + G10596 (R06259, EC 2.4.1.259). Catalysed by alpha-1,2-mannosyltransferase: Alg9 (106623063).
(10) (GlcNAc)2 (Man)7 (PP-Dol)1 => (GlcNAc)2 (Man)8 (PP-Dol)1. Dolichyl phosphate D-mannose + G10596 <=> Dolichyl phosphate + G10597 (R06260, EC 2.4.1.260). Catalysed by alpha-1,6-mannosyltransferase: Alg12 (106617807).
(11) (GlcNAc)2 (Man)8 (PP-Dol)1 => (GlcNAc)2 (Man)9 (PP-Dol)1. Dolichyl phosphate D-mannose + G10597 <=> Dolichyl phosphate + G00007 (R06261, EC 2.4.1.261). Catalysed by alpha-1,2-mannosyltransferase: Alg9.
(12) From the substrate of step 1: Dolichyl phosphate => Dolichyl beta-D-glucosyl phosphate. UDP-glucose + Dolichyl phosphate <=> UDP + Dolichyl beta-D-glucosyl phosphate (R01005, EC 2.4.1.117). Catalysed by dolichyl-phosphate beta-glucosyltransferase: wol (106614919).
(13) Dolichyl beta-D-glucosyl phosphate + (GlcNAc)2 (Man)9 (PP-Dol)1 => (Glc)1 (GlcNAc)2 (Man)9 (PP-Dol)1. Dolichyl D-glucosyl phosphate + G00007 <=> Dolichyl phosphate + G10598 (R06262, EC 2.4.1.267). Catalysed by alpha-1,3-glucosyltransferase: gny (106627114).
(14) (Glc)1 (GlcNAc)2 (Man)9 (PP-Dol)1 => (Glc)2 (GlcNAc)2 (Man)9 (PP-Dol)1. Dolichyl D-glucosyl phosphate + G10598 <=> Dolichyl phosphate + G10599 (R06263, EC 2.4.1.265). Catalysed by alpha-1,3-glucosyltransferase: xit (106626566).
(15) (Glc)2 (GlcNAc)2 (Man)9 (PP-Dol)1 => (Glc)3 (GlcNAc)2 (Man)9 (PP-Dol)1. Dolichyl D-glucosyl phosphate + G10599 <=> Dolichyl phosphate + G00008 (R06264, EC 2.4.1.256). Catalysed by alpha-1,2-glucosyltransferase: Alg10 (106619133).

Reaction sequence 2
(1) (Glc)3 (GlcNAc)2 (Man)9 (Asn)1 => (Glc)2 (GlcNAc)2 (Man)9 (Asn)1. H2O + G00009 <=> beta-D-Glucose + G00171 (R05979, EC 3.2.1.106). Catalysed by mannosyl-oligosaccharide glucosidase: GCS1 (106620448).
(2) (Glc)2 (GlcNAc)2 (Man)9 (Asn)1 => (Glc)1 (GlcNAc)2 (Man)9 (Asn)1. H2O + G00171 <=> D-Glucose + G00010 (R05980, EC 3.2.1.207). Catalysed by mannosyl-oligosaccharide alpha-1,3-glucosidase: GCS2alpha (106618375).
(3) (Glc)1 (GlcNAc)2 (Man)9 (Asn)1 => (GlcNAc)2 (Man)9 (Asn)1. H2O + G00010 <=> D-Glucose + G00011 (R05981, EC 3.2.1.207). Catalysed by mannosyl-oligosaccharide alpha-1,3-glucosidase: GCS2alpha.
(4) (GlcNAc)2 (Man)9 (Asn)1 => (GlcNAc)2 (Man)8 (Asn)1. H2O + G00011 <=> D-Mannose + G10694 (R06722, EC 3.2.1.209). Catalysed by endoplasmic reticulum Man9GlcNAc2 1,2-alpha-mannosidase: alpha-Man-Ib (106616058).
(5) (GlcNAc)2 (Man)8 (Asn)1 => (GlcNAc)2 (Man)5 (Asn)1. G10694 + 3 H2O <=> G00012 + 3 D-Mannose (R12479, EC 3.2.1.113). Catalysed by mannosyl-oligosaccharide alpha-1,2-mannosidase: alpha-Man-Ia (106617825).

Further reactions
  (GlcNAc)3 (Man)5 (Asn)1 => (GlcNAc)3 (Man)3 (Asn)1. G00013 + 2 H2O <=> G00014 + 2 alpha-D-Mannose (R05984, EC 3.2.1.114). Catalysed by alpha-mannosidase II: alpha-Man-IIa (106615218).
  (GlcNAc)4 (Man)3 (Asn)1 => (GlcNAc)5 (Man)3 (Asn)1. UDP-N-acetyl-D-glucosamine + G00015 <=> UDP + G00019 (R05986, EC 2.4.1.144). Catalysed by beta-1,4-mannosyl-glycoprotein beta-1,4-N-acetylglucosaminyltransferase: Mgat3 (106618433).
  (GlcNAc)4 (Man)3 (Asn)1 => (GlcNAc)5 (Man)3 (Asn)1. UDP-N-acetyl-D-glucosamine + G00015 <=> UDP + G00020 (R05987, EC 2.4.1.145). Catalysed by alpha-1,3-mannosylglycoprotein beta-1,4-N-acetylglucosaminyltransferase A/B: Mgat4a (106625250).
  (GlcNAc)4 (Man)3 (Asn)1 => Core fucose. GDP-L-fucose + G00015 <=> GDP + Core fucose (R05988, EC 2.4.1.68). Catalysed by glycoprotein 6-alpha-L-fucosyltransferase: FucT6 (106620849).
  (Glc)3 (GlcNAc)2 (Man)9 (PP-Dol)1 + Protein asparagine => Dolichyl diphosphate + (Glc)3 (GlcNAc)2 (Man)9 (Asn)1. Protein asparagine + G00008 <=> Dolichyl diphosphate + G00009 (R05976, EC 2.4.99.18). Catalysed by dolichyl-diphosphooligosaccharide---protein glycosyltransferase subunit 4: 106614098; dolichyl-diphosphooligosaccharide---protein glycosyltransferase: Stt3A (106615705), Stt3B (106624132); dolichyl-diphosphooligosaccharide---protein glycosyltransferase subunit 1 (ribophorin I): 106627117; dolichyl-diphosphooligosaccharide---protein glycosyltransferase subunit 2 (ribophorin II): OstDelta (106614410); dolichyl-diphosphooligosaccharide---protein glycosyltransferase subunit DAD1/OST2: Dad1 (106624253); dolichyl-diphosphooligosaccharide---protein glycosyltransferase subunit DDOST/WBP1: Ost48 (106623118); dolichyl-diphosphooligosaccharide---protein glycosyltransferase subunit MAGT1/TUSC3: Ostgamma (106615571); oligosaccharyltransferase complex subunit OSTC: 106615019; transmembrane protein 258: kud (106616290); dolichyl-diphosphooligosaccharide--protein glycosyltransferase subunit KCP2: 106616638.
  Dolichol => Dolichyl phosphate. CTP + Dolichol <=> CDP + Dolichyl phosphate (R01018, EC 2.7.1.108). Catalysed by dolichol kinase: Dolk (106621430).
  GDP-mannose + Dolichyl phosphate => Dolichyl phosphate D-mannose. GDP-mannose + Dolichyl phosphate <=> GDP + Dolichyl phosphate D-mannose (R01009, EC 2.4.1.83). Catalysed by dolichol-phosphate mannosyltransferase: Dpm1 (106625507); dolichol phosphate-mannose biosynthesis regulatory protein: Dpm2 (106620359); dolichol-phosphate mannosyltransferase subunit 3: Dpm3 (106617759).
  (GlcNAc)2 (Man)5 (Asn)1 => (GlcNAc)3 (Man)5 (Asn)1. UDP-N-acetyl-D-glucosamine + G00012 <=> UDP + G00013 (R05983, EC 2.4.1.101). Catalysed by alpha-1,3-mannosyl-glycoprotein beta-1,2-N-acetylglucosaminyltransferase: Mgat1 (106622702).
  Polyprenol => Dolichol. Dolichol + NADP+ <=> Polyprenol + NADPH + H+ (R12299, EC 1.3.1.94). Catalysed by 3-oxo-5-alpha-steroid 4-dehydrogenase 3 / polyprenol reductase: 106615572.
  ditrans,polycis-Polyprenal => Dolichal. Dolichal + NADP+ <=> ditrans,polycis-Polyprenal + NADPH + H+ (R13444, EC 1.3.1.94). Catalysed by 3-oxo-5-alpha-steroid 4-dehydrogenase 3 / polyprenol reductase: 106615572.

Interactions and regulation (reference wiring, genes placed by orthology)
  Key: -> activation, -| inhibition, => induced expression, =| repressed expression, --- binding, -+- dissociation, ..> indirect effect, -/- lost interaction, ... state change.
  alpha-Man-Ib is linked to alpha-Man-Ia (relation type not given)
  alpha-Man-Ia is linked to Mgat1 (relation type not given)

This pathway is N-Glycan biosynthesis - Bactrocera oleae (olive fruit fly).
KEGG pathway bod00510
Class: Metabolism > Glycan biosynthesis and metabolism

N-glycans or asparagine-linked glycans are major constituents of glycoproteins in eukaryotes. N-glycans are covalently attached to asparagine with the consensus sequence of Asn-X-Ser/Thr by an N-glycosidic bond, GlcNAc b1- Asn. Biosynthesis of N-glycans begins on the cytoplasmic face of the ER membrane with the transferase reaction of UDP-GlcNAc and the lipid-like precursor P-Dol (dolichol phosphate) to generate GlcNAc a1- PP-Dol. After sequential addition of monosaccharides by ALG glycosyltransferases, the N-glycan precursor is attached by the OST (oligosaccharyltransferase) complex to the polypeptide chain that is being synthesized and translocated through the ER membrane. The protein-bound N-glycan precursor is subsequently trimmed, extended, and modified in the ER and Golgi by a complex series of reactions catalyzed by membrane-bound glycosidases and glycosyltransferases. N-glycans thus synthesized are classified into three types: high-mannose type, complex type, and hybrid type. Defects in N-glycan biosynthesis lead to a variety of human diseases known as congenital disorders of glycosylation.

Modules complete in this genome
  N-glycan precursor biosynthesis (M00055)
  N-glycosylation by oligosaccharyltransferase (M00072)
  N-glycan precursor trimming (M00073)
